Regulon: AALP_AA4G162500 targets
Species: Arabis alpina
Database: PlantRegMap
Method: promoter motif matches that lie in conserved elements or pass the FunTFBS conservation filter

Targets with a functional binding site (FunTFBS) (62):
AALP_AA1G287900, AALP_AA5G082000, AALP_AA3G362300, AALP_AA5G152500, AALP_AA1G330200, AALP_AA7G145800, AALP_AA3G116200, AALP_AA8G389600, AALP_AA8G460800, AALP_AA8G483100, AALP_AA3G346300, AALP_AA3G255700, AALP_AA3G243200, AALP_AA2G074800, AALP_AA1G069900, AALP_AA2G192600, AALP_AAs39056U000200, AALP_AA2G256600, AALP_AA2G083100, AALP_AA7G200500, AALP_AA3G166900, AALP_AA8G471800, AALP_AA5G032700, AALP_AA1G218000, AALP_AA7G245400,
AALP_AA3G048500, AALP_AA8G089200, AALP_AA6G025300, AALP_AA4G032100, AALP_AA4G050800, AALP_AA6G018600, AALP_AA4G186400, AALP_AA6G237100, AALP_AA3G010700, AALP_AA6G217600, AALP_AA7G232900, AALP_AA6G297000, AALP_AA1G174200, AALP_AA5G273700, AALP_AA1G100000, AALP_AA8G257700, AALP_AA3G371800, AALP_AA7G064300, AALP_AA6G284000, AALP_AA4G107200, AALP_AA2G213600, AALP_AA1G283100, AALP_AA8G262300, AALP_AA6G291500, AALP_AA1G238400,
AALP_AA8G090700, AALP_AA2G092600, AALP_AA6G013900, AALP_AA3G301600, AALP_AA2G061000, AALP_AA1G256600, AALP_AAs62041U000400, AALP_AA6G084600, AALP_AA6G084500, AALP_AA4G026700, AALP_AA4G207400, AALP_AA2G133200

Targets with a motif in a conserved element (241):
AALP_AA6G210200 AALP_AA3G127100 AALP_AA1G276600 AALP_AA7G163000 AALP_AA2G023600 AALP_AA2G085700 AALP_AA4G000200 AALP_AA8G095700 AALP_AA3G283700 AALP_AA1G118100 PFK AALP_AA3G212900 AALP_AA2G071300 AALP_AA6G144600 AALP_AA8G122100 AALP_AA8G455800 AALP_AA8G258600 AALP_AA5G086100 AALP_AA2G109200 AALP_AA3G083900 AALP_AA5G121500 AALP_AA3G083300 AALP_AA6G101300 AALP_AA6G226900 AALP_AA6G259000
AALP_AA8G031500 AALP_AA1G198800 AALP_AA3G017000 AALP_AA6G227000 AALP_AA1G333700 AALP_AA3G015100 AALP_AA2G234700 AALP_AA3G062600 AALP_AA1G180000 AALP_AA3G273700 AALP_AA5G154500 AALP_AA8G082700 AALP_AA8G059400 AALP_AA7G243100 AALP_AA6G284100 AALP_AA8G364800 AALP_AA5G000300 AALP_AA1G139000 AALP_AA4G130300 AALP_AA6G157600 AALP_AA6G284300 AALP_AA8G116200 AALP_AA5G292800 AALP_AA6G083400 AALP_AA4G125700
AALP_AA2G249200 AALP_AA8G012000 AALP_AA8G288400 AALP_AA7G279700 AALP_AAs50253U001200 AALP_AA2G167200 AALP_AA2G115300 AALP_AA8G198600 AALP_AA4G220300 AALP_AA4G203900 AALP_AA8G019700 AALP_AA6G168100 AALP_AA8G045900 AALP_AA7G247800 AALP_AA2G202400 AALP_AA3G017600 AALP_AA6G142300 AALP_AA2G149000 AALP_AA8G439000 AALP_AA5G275600 AALP_AA3G022300 AALP_AA3G223400 AALP_AA8G423800 AALP_AA8G183600 AALP_AA6G047800
AALP_AA4G169200 AALP_AA3G106100 AALP_AA3G371700 AALP_AA3G079200 AALP_AA4G161700 AALP_AA4G120400 AALP_AA7G279600 AALP_AA1G261700 AALP_AA1G084600 AALP_AA2G234800 AALP_AA6G208700 AALP_AA3G083200 AALP_AA1G022900 AALP_AA1G295600 AALP_AA4G232300 AALP_AA6G295000 AALP_AA6G038700 AALP_AA1G176900 AALP_AA8G274500 AALP_AA5G205000 AALP_AA3G166800 AALP_AA6G017700 AALP_AA8G162800 AALP_AA1G258500 AALP_AA1G280700
AALP_AA3G182500 AALP_AA6G246700 AALP_AAs55493U000100 AALP_AA1G272500 AALP_AA3G244100 AALP_AA7G173900 AALP_AA3G210100 AALP_AA2G128500 AALP_AA6G181200 AALP_AA8G479800 AALP_AA8G333000 AALP_AA7G229400 AALP_AA8G387300 AALP_AA6G000700 AALP_AA6G358100 AALP_AA3G322900 AALP_AA2G199200 AALP_AA6G017800 AALP_AA6G000600 AALP_AA4G141400 AALP_AA2G122500 AALP_AA7G068300 AALP_AA4G263200 AALP_AA2G125800 AALP_AA4G273000
AALP_AA7G113200 AALP_AA8G288500 AALP_AA4G176900 AALP_AA8G129400 AALP_AA8G436400 AALP_AA8G367800 AALP_AA2G095900 AALP_AA3G011500 AALP_AA6G307400 AALP_AA6G005900 AALP_AA4G121400 AALP_AA4G099600 AALP_AA3G133000 AALP_AA1G222500 AALP_AA5G007200 AALP_AA3G207500 AALP_AAs57561U000200 AALP_AA4G243200 AALP_AA5G150200 AALP_AA3G105800 AALP_AAs72841U000300 AALP_AA8G109100 AALP_AA3G207400 AALP_AA5G183600 AALP_AA6G192300
AALP_AA8G010300 AALP_AA1G134000 AALP_AA7G083900 AALP_AA5G208700 AALP_AA5G114400 AALP_AA8G093700 AALP_AA7G015200 AALP_AA8G145700 AALP_AA4G119000 AALP_AA4G120500 AALP_AA4G170800 AALP_AA8G464700 AALP_AAs61025U000300 AALP_AA8G293200 AALP_AA8G031900 AALP_AA6G230800 AALP_AA2G148900 AALP_AA1G305500 AALP_AA8G058800 AALP_AA3G200300 AALP_AA8G247600 AALP_AA3G133100 AALP_AA7G121900 AALP_AA7G266700 AALP_AA8G045500
AALP_AA1G002500 AALP_AA5G290600 AALP_AA8G064600 AALP_AA2G224000 AALP_AA5G179200 AALP_AA5G080500 AALP_AA7G213800 AALP_AA6G101400 AALP_AA2G058500 AALP_AA5G188400 AALP_AA5G107300 AALP_AA3G135100 AALP_AA7G219300 AALP_AA2G202500 AALP_AA8G499900 AALP_AA8G464600 AALP_AA3G160300 AALP_AA8G513700 AALP_AA8G129500 AALP_AA5G114300 AALP_AA5G087800 AALP_AA8G262900 AALP_AA8G362000 AALP_AA4G121800 AALP_AA5G201900
AALP_AA6G209900 AALP_AA1G227300 AALP_AA7G229100 AALP_AA2G016700 AALP_AA8G094200 AALP_AA8G231600 AALP_AA8G060300 AALP_AA1G197000 AALP_AA6G208600 AALP_AA1G038500 AALP_AA2G145500 AALP_AA7G115000 AALP_AA8G361900 AALP_AA2G249300 AALP_AA5G179100 AALP_AA5G048800 AALP_AA5G019400 AALP_AA2G213100 AALP_AA2G017800 AALP_AA5G017000 AALP_AA6G136800 AALP_AA8G334100 AALP_AA8G040200 AALP_AA6G103900 AALP_AA1G188000
AALP_AA8G409900 AALP_AA8G419900 AALP_AA4G121900 AALP_AA5G148000 AALP_AA5G201800 AALP_AA1G341900 AALP_AA3G205500 AALP_AA1G157100 AALP_AA8G422800 AALP_AA2G191600 AALP_AA6G078300 AALP_AA1G185400 AALP_AA8G045600 AALP_AA1G196800 AALP_AA7G114400 AALP_AA2G223900
